AGORA2 Achromobacter xylosoxidans ERR2221245: Lysine metabolism
Organism: Achromobacter xylosoxidans ERR2221245
7 reactions and 9 genes.

1. 2-Aminoadipate Transaminase, Irreversible (AATAi), EC 2.6.1.39
   L-2-aminoadipate(1-) + 2-Oxoglutarate ⇌ 2-oxoadipate(2-) + L-glutamate  (cytosol)
   Genes: ERR2221245.contigs.RAST.CDS.2914

2. L-2-Amino-6-oxopimelate conversion to 2,3,4,5-Tetrahydrodipicolinate (spontaneous) (L2A6ODs)
   L-2-Amino-6-oxopimelate → H2O + H+ + 2,3,4,5-Tetrahydrodipicolinate  (cytosol)

3. tetrahydrodipicolinate succinylase (THDPS), EC 2.3.1.117
   H2O + Succinyl-CoA + 2,3,4,5-Tetrahydrodipicolinate → CoA + N-Succinyl-2-L-amino-6-oxoheptanedioate  (cytosol)
   Genes: ERR2221245.contigs.RAST.CDS.4321 or ERR2221245.contigs.RAST.CDS.3840

4. succinyl-diaminopimelate desuccinylase (SDPDS), EC 3.5.1.18
   H2O + N-Succinyl-LL-2,6-diaminoheptanedioate → LL-2,6-Diaminoheptanedioate + Succinate  (cytosol)
   Genes: ERR2221245.contigs.RAST.CDS.4322

5. diaminopimelate epimerase (DAPE), EC 5.1.1.7
   LL-2,6-Diaminoheptanedioate ⇌ meso-2,6-Diaminoheptanedioate  (cytosol)
   Genes: ERR2221245.contigs.RAST.CDS.3003

6. diaminopimelate decarboxylase (DAPDC), EC 4.1.1.20
   meso-2,6-Diaminoheptanedioate + H+ → CO2 + L-lysine  (cytosol)
   Genes: ERR2221245.contigs.RAST.CDS.4400 or ERR2221245.contigs.RAST.CDS.2891

7. lysine decarboxylase (LYSDC), EC 4.1.1.18
   H+ + L-lysine → 1,5-Diaminopentane + CO2  (cytosol)
   Genes: ERR2221245.contigs.RAST.CDS.3612 or ERR2221245.contigs.RAST.CDS.2704